One subsystem of EMBL GEMs Prosthecobacter debontii ATCC 700200, a genome-scale metabolic model of Prosthecobacter debontii ATCC 700200: 15 reactions and 10 genes.
The model file names no subsystems; reactions are grouped by the subsystem or pathway that their identifiers have in BiGG, VMH, KEGG or MetaCyc, so a group may be only a fragment of its pathway.

reaction | equation | compartment | EC | gene rule | PMID
Glycolaldehyde dehydrogenase | Glycolaldehyde + H2O + NAD+ -> Glycolate + 2 H+ + NADH | cytosol | 1.2.1.21 | - | -
2-amino-4-hydroxy-6-hydroxymethyldihydropteridine diphosphokinase | ATP + 2 Amino 4 hydroxy 6 hydroxymethyl 7 8 dihydropteridine -> AMP + H+ + 2 Amino 4 hydroxy 6 hydroxymethyl 7 8 dihydropteridine diphosphate | cytosol | - | - | -
Dihydropteroate synthase | 4-Aminobenzoate + 2 Amino 4 hydroxy 6 hydroxymethyl 7 8 dihydropteridine diphosphate -> Dihydropteroate + Diphosphate | cytosol | 2.5.1.15 | WP_078814901.1 | -
Methylenetetrahydrofolate dehydrogenase (NADP) | 5,10-Methylenetetrahydrofolate + NADP+ <-> 5,10-Methenyltetrahydrofolate + NADPH | cytosol | 1.5.1.5 | WP_078816053.1 | -
Methenyltetrahydrofolate cyclohydrolase | H2O + 5,10-Methenyltetrahydrofolate <-> 10-Formyltetrahydrofolate + H+ | cytosol | 3.5.4.9 | WP_078814089.1 or WP_078816053.1 | -
Formyltetrahydrofolate deformylase | 10-Formyltetrahydrofolate + H2O -> Formate + H+ + 5,6,7,8-Tetrahydrofolate | cytosol | 3.5.1.10 | WP_078815381.1 | -
Formate-tetrahydrofolate ligase | ATP + Formate + 5,6,7,8-Tetrahydrofolate -> 10-Formyltetrahydrofolate + ADP + Phosphate | cytosol | 6.3.4.3 | WP_078814089.1 | -
Tetrahydrofolate aminomethyltransferase | H2O + 5,10-Methenyltetrahydrofolate -> 5-Formyltetrahydrofolate + H+ | cytosol | 2.1.2.10 | WP_078813007.1 | -
Aminomethyltransferase | 5-Formyltetrahydrofolate + H+ -> H2O + 5,10-Methenyltetrahydrofolate | cytosol | 2.1.2.10 | WP_078811277.1 or WP_078813539.1 | -
5 formethyltetrahydrofolate cyclo ligase | 5-Formyltetrahydrofolate + ATP -> ADP + 5,10-Methenyltetrahydrofolate + Phosphate | cytosol | 6.3.3.2 | WP_078811277.1 | -
5,10-methylenetetrahydrofolate reductase (NADH) | 2 H+ + 5,10-Methylenetetrahydrofolate + NADH -> 5-Methyltetrahydrofolate + NAD+ | cytosol | 1.5.1.20 | WP_078811533.1 or WP_078812676.1 | -
5,10-methylenetetrahydrofolate reductase (NADH) | H+ + 5,10-Methylenetetrahydrofolate + NADH -> 5-Methyltetrahydrofolate + NAD+ | cytosol | 1.5.1.20 | WP_078812676.1 | -
5 10 methylenetetrahydrofolatereductase  NADPH | 2 H+ + 5,10-Methylenetetrahydrofolate + NADPH -> 5-Methyltetrahydrofolate + NADP+ | cytosol | 1.5.1.20 | WP_078812676.1 | -
Dihydrofolate reductase | 7,8-Dihydrofolate + NADP+ <-> NADPH + Folate | cytosol | - | WP_078812545.1 | -
Folate reductase | NADPH + Folate -> 7,8-Dihydrofolate + NADP+ | cytosol | 1.5.1.3 | WP_078812545.1 | -

Subsystem: Folate Metabolism